A KEGG organism pathway
Organism: Utexia brackfieldae (Prokaryotes > Bacteria > other Gammaproteobacteria > Utexia)
Genes are placed on KEGG's reference pathway by orthology. The organism may not use every step.
Only part of this genome's gene assignments is listed here.

## Interactions and regulation (reference wiring, genes placed by orthology)
D-Glucose is linked to crr (relation type not given).
crr is linked to D-Glucose 6-phosphate (relation type not given).
D-Mannose is linked to RHO15_07975 [manY] (relation type not given).
RHO15_07975 [manY] is linked to D-Mannose 6-phosphate (relation type not given).
fruK is linked to beta-D-Fructose 1,6-bisphosphate (relation type not given).
Maltose/D-Glucose is linked to the complex of malX + crr (relation type not given).
The complex of malX + crr is linked to Maltose 6'-phosphate/D-Glucose 6-phosphate (relation type not given).
Arbutin/Salicin/Cellobiose is linked to crr (relation type not given).
crr is linked to Arbutin 6-phosphate/Salicin 6-phosphate/6-Phospho-beta-D-glucosyl-(1,4)-D-glucose (relation type not given).
alpha,alpha-Trehalose is linked to the complex of treB + crr (relation type not given).
The complex of treB + crr is linked to alpha,alpha'-Trehalose 6-phosphate (relation type not given).
N-Acetylmuramate is linked to crr (relation type not given).
crr is linked to N-Acetylmuramic acid 6-phosphate (relation type not given).
D-Sorbitol is linked to the complex of srlB + srlA (relation type not given).
The complex of srlB + srlA is linked to Sorbitol 6-phosphate (relation type not given).
Galactitol is linked to the complex of RHO15_00860 [gatC] + RHO15_07375 [gatA] (relation type not given).
The complex of RHO15_00860 [gatC] + RHO15_07375 [gatA] is linked to Galactitol 1-phosphate (relation type not given).
Ascorbate is linked to RHO15_05370 [ulaB] (relation type not given).
RHO15_05370 [ulaB] is linked to L-Ascorbate 6-phosphate (relation type not given).

## Genes
fruK (RHO15_04865): 1-phosphofructokinase [K00882; EC 2.7.1.56]
RHO15_07375: PTS sugar transporter subunit IIA [K02773; EC 2.7.1.200]
RHO15_00860: PTS galactitol transporter subunit IIC [K02775]
crr (RHO15_00960): sugar PTS system EIIA component [K02777; EC 2.7.1.-]
srlB (RHO15_09935): glucitol/sorbitol PTS system EIIA component [K02781; EC 2.7.1.198]
srlA (RHO15_09925): glucitol/sorbitol PTS system EIIC component [K02783]
malX (RHO15_06610): maltose/glucose PTS system EIICB component [K02791; EC 2.7.1.199, 2.7.1.208]
RHO15_07975: PTS mannose/fructose/sorbose transporter subunit IIC [K02795]
treB (RHO15_05145): trehalose PTS system EIIBC or EIIBCA component [K02819; EC 2.7.1.201]
RHO15_05370: PTS ascorbate-specific subunit IIBC [K02822; EC 2.7.1.194]
ptsI (RHO15_00965): phosphoenolpyruvate-protein phosphotransferase (PTS system enzyme I) [K08483; EC 2.7.3.9]

Name of this pathway: Phosphotransferase system (PTS) - Utexia brackfieldae
KEGG pathway ubr02060
Class: Environmental Information Processing > Membrane transport

The phosphoenolpyruvate (PEP)-dependent phosphotransferase system (PTS) is a major mechanism used by bacteria for uptake of carbohydrates, particularly hexoses, hexitols, and disaccharides, where the source of energy is from PEP. The PTS consists of two general components, enzyme I (EI) and histidine phosphocarrier protein (HPr), and of membrane-bound sugar specific permeases (enzymes II). Each enzyme II (EII) complex consists of one or two hydrophobic integral membrane domains (domains C and D) and two hydrophilic domains (domains A and B). EII complexes may exist as distinct proteins or as a single multidomain protein. The PTS catalyzes the uptake of carbohydrates and their conversion into their respective phosphoesters during transport. There are four successive phosphoryl transfers in the PTS. Initial autophosphorylation of EI, using PEP as a substrate, is followed by transfer of the phosphoryl group from EI to HPr. EIIA catalyzes the self-phosphoryl transfer from HPr after which the phosphoryl group is transferred to histidine or cysteine residues of EIIB. The sugar is transported through the membrane-bound EIIC and is phosphorylated by the appropriate sugar-specific EIIB.
